# Glycerolipid metabolism - Stigmatella aurantiaca
KEGG pathway sur00561
Organism: Stigmatella aurantiaca (Prokaryotes > Bacteria > Myxococcota > Stigmatella)
Projected from a reference pathway through KEGG orthologs, so not all of it need apply to this organism.
Class: Metabolism > Lipid metabolism

## Triacylglycerol biosynthesis (module M00089, partly present)
1. sn-Glycerol 3-phosphate => 1-Acyl-sn-glycerol 3-phosphate. sn-Glycerol 3-phosphate + Acyl-CoA <=> 1-Acyl-sn-glycerol 3-phosphate + CoA (R00851, EC 2.3.1.15). Catalysed by glycerol-3-phosphate O-acyltransferase: STAUR_3727; glycerol-3-phosphate O-acyltransferase / dihydroxyacetone phosphate acyltransferase: STAUR_6430.
2. 1-Acyl-sn-glycerol 3-phosphate => Phosphatidate. Phosphatidate + CoA <=> 1-Acyl-sn-glycerol 3-phosphate + Acyl-CoA (R02241, EC 2.3.1.51). Catalysed by 1-acyl-sn-glycerol-3-phosphate acyltransferase: STAUR_0702, STAUR_2244, STAUR_3769, STAUR_4439, STAUR_6979, STAUR_7037.
3. Phosphatidate => 1,2-Diacyl-sn-glycerol. Reaction R02239. No gene is listed for this step.
4. 1,2-Diacyl-sn-glycerol => Triacylglycerol. Triacylglycerol + CoA <=> 1,2-Diacyl-sn-glycerol + Acyl-CoA (R02251, EC 2.3.1.20). Catalysed by wax synthase / diacylglycerol O-acyltransferase: STAUR_1704.

## Acylglycerol degradation (module M00098, partly present)
1. Triacylglycerol => 1,2-Diacyl-sn-glycerol. Triacylglycerol + H2O <=> 1,2-Diacyl-sn-glycerol + Fatty acid (R02250, EC 3.1.1.3). Catalysed by triacylglycerol lipase: STAUR_6669.
2. 1,2-Diacyl-sn-glycerol => 1-Acylglycerol. 1,2-Diacyl-sn-glycerol + H2O <=> 1-Acylglycerol + Fatty acid (R02687, EC 3.1.1.3). Catalysed by triacylglycerol lipase: STAUR_6669.
3. 1-Acylglycerol => Glycerol. Reaction R01351. No gene is listed for this step.

## Further reactions
Glycerol => sn-Glycerol 3-phosphate. ATP + Glycerol <=> ADP + sn-Glycerol 3-phosphate (R00847, EC 2.7.1.30). Catalysed by glycerol kinase: glpK (STAUR_1133).
1,2-Diacyl-sn-glycerol => Phosphatidate. ATP + 1,2-Diacyl-sn-glycerol <=> ADP + Phosphatidate (R02240, EC 2.7.1.107). Catalysed by diacylglycerol kinase (ATP): STAUR_5239.
Glycerone => Glycerone phosphate. Phosphoenolpyruvate + Glycerone <=> Pyruvate + Glycerone phosphate (R01012, EC 2.7.1.121). Catalysed by phosphoenolpyruvate---glycerone phosphotransferase subunit DhaK: STAUR_2092; phosphoenolpyruvate---glycerone phosphotransferase subunit DhaL: STAUR_2093.
D-Glyceraldehyde <=> D-Glycerate. D-Glyceraldehyde + NAD+ + H2O <=> D-Glycerate + NADH + H+ (R01752, EC 1.2.1.3). Catalysed by aldehyde dehydrogenase (NAD+): STAUR_7780, STAUR_7781.
D-Glycerate => 2-Phospho-D-glycerate. D-Glycerate + ATP <=> 2-Phospho-D-glycerate + ADP (R08572, EC 2.7.1.165). Catalysed by glycerate 2-kinase: STAUR_6232.
Glycerol <=> D-Glyceraldehyde. Glycerol + NADP+ <=> D-Glyceraldehyde + NADPH + H+ (R01041, EC 1.1.1.2). Catalysed by alcohol dehydrogenase (NADP+): STAUR_0114, STAUR_2386.
Acyl-[acyl-carrier protein] => Acyl phosphate. Acyl-[acyl-carrier protein] + Orthophosphate <=> Acyl phosphate + Acyl-carrier protein (R12240, EC 2.3.1.274). Catalysed by phosphate acyltransferase: plsX (STAUR_3264).
